A KEGG organism pathway
Organism: Metallumcola ferriviriculae (Prokaryotes > Bacteria > Clostridia > Metallumcola)
The steps and any description are KEGG's general ones. This genome's genes are matched to them by orthology.
Only part of this genome's gene assignments is listed here.

[Reactions]
* CDP-diacylglycerol => Phosphatidylserine. CDP-diacylglycerol + L-Serine <=> CMP + Phosphatidylserine (R01800, EC 2.7.8.8). Catalysed by CDP-diacylglycerol---serine O-phosphatidyltransferase: pssA (MFMK1_002291).
* 1-Acyl-sn-glycerol 3-phosphate => Phosphatidate. Phosphatidate + CoA <=> 1-Acyl-sn-glycerol 3-phosphate + Acyl-CoA (R02241, EC 2.3.1.51). Catalysed by 1-acyl-sn-glycerol-3-phosphate acyltransferase: MFMK1_002812.
* sn-Glycerol 3-phosphate => 1-Acyl-sn-glycerol 3-phosphate. Acyl phosphate + sn-Glycerol 3-phosphate <=> 1-Acyl-sn-glycerol 3-phosphate + Orthophosphate (R12241, EC 2.3.1.275). Catalysed by acyl phosphate:glycerol-3-phosphate acyltransferase: plsY (MFMK1_002797).
* CDP-diacylglycerol => Phosphatidylglycerophosphate. CDP-diacylglycerol + sn-Glycerol 3-phosphate <=> CMP + Phosphatidylglycerophosphate (R01801, EC 2.7.8.5). Catalysed by CDP-diacylglycerol---glycerol-3-phosphate 3-phosphatidyltransferase: pgsA (MFMK1_002165).

The pathway described above: Glycerophospholipid metabolism - Metallumcola ferriviriculae
KEGG pathway dbc00564
Class: Metabolism > Lipid metabolism

[Modules complete in this genome]
* Phosphatidylethanolamine (PE) biosynthesis, PA => PS => PE (M00093)
